Propanoate degradation in Saccharothrix australiensis

Class: Organic acid metabolism. Proteins placed by automatic annotation (unreviewed entries).

Member: aconitate hydratase (EC 4.2.1.3). Genes: C8E97_4677 (A0A495W3C8)
  citrate = D-threo-isocitrate [RHEA:10336]
Member: 3-isopropylmalate dehydratase (EC 4.2.1.33). Genes: leuC (C8E97_5838, A0A495W773)
  (2R,3S)-3-isopropylmalate = (2S)-2-isopropylmalate [RHEA:32287]
